# Chromatin organisation > post-translational histone modification > histone deacetylation > HD1 histone deacetylase family > class-I histone deacetylase activities

Organism: Brachypodium distachyon
Source: MapMan bin assignment (PLAZA 5.0)

Chromatin organisation > post-translational histone modification > histone deacetylation > HD1 histone deacetylase family > class-I histone deacetylase activities > HDA9-PWR deacetylation complex (3):
LOC100831763, LOC100825285, LOC100832825

Chromatin organisation > post-translational histone modification > histone deacetylation > HD1 histone deacetylase family > class-I histone deacetylase activities > SNL-HDA19 histone deacetylase complex (8):
LOC100824976, LOC100828108, LOC100828770, LOC100833378, LOC100833549, LOC100834631, LOC100843116, LOC100846111

Chromatin organisation > post-translational histone modification > histone deacetylation > HD1 histone deacetylase family > class-I histone deacetylase activities > histone deacetylase (HDA8) (7):
LOC100839528, LOC100832243, LOC100834631, LOC100832825, LOC100828770, LOC100843648, LOC100846111

Identifier: 12.3.2.1.1
Parent bin: Chromatin organisation > post-translational histone modification > histone deacetylation > HD1 histone deacetylase family
Child terms with annotated genes: Chromatin organisation > post-translational histone modification > histone deacetylation > HD1 histone deacetylase family > class-I histone deacetylase activities > HDA9-PWR deacetylation complex (3); Chromatin organisation > post-translational histone modification > histone deacetylation > HD1 histone deacetylase family > class-I histone deacetylase activities > SNL-HDA19 histone deacetylase complex (8); Chromatin organisation > post-translational histone modification > histone deacetylation > HD1 histone deacetylase family > class-I histone deacetylase activities > histone deacetylase (HDA8) (7)
